Organism: Homo sapiens

Predicted complexes listed under this subunit:
1. [this subunit], CABS1 [hu.MAP]

Subunit: TRAPPC10